EMBL GEMs Halobacillus massiliensis Marseille P3554: Glycerolipid metabolism
Organism: Halobacillus massiliensis Marseille P3554
3 reactions and 7 genes.
The model file names no subsystems; reactions are grouped by the subsystem or pathway that their identifiers have in BiGG, VMH, KEGG or MetaCyc, so a group may be only a fragment of its pathway.

reaction | equation | compartment | EC | gene rule | PMID
Alcohol dehydrogenase  glycerol  NADP | D-Glyceraldehyde + H+ + NADPH -> Glycerol + NADP+ | cytosol | 1.1.1.72 | WP_082233444.1 or WP_082234378.1 | -
Dihydroxyacetone kinase | ATP + Dihydroxyacetone -> ADP + Dihydroxyacetone phosphate + H+ | cytosol | 2.7.1.29 | WP_082233260.1 or WP_082233420.1 | -
D-Glyceraldehyde dehydrogenase | D-Glyceraldehyde + H2O + NAD+ -> (R)-Glycerate + 2 H+ + NADH | cytosol | 1.2.1.3 | WP_082232489.1 or WP_082235503.1 or WP_082235605.1 | -

Genes: WP_082233444.1, WP_082234378.1, WP_082233260.1, WP_082233420.1, WP_082232489.1, WP_082235503.1, WP_082235605.1